Putrescine biosynthesis via agmatine pathway in Candidatus Pantoea deserta

Class: Amine and polyamine biosynthesis. Proteins placed by automatic annotation (unreviewed entries).

Sub-pathway: putrescine from agmatine
Step 1 of 1: agmatinase (EC 3.5.3.11). Genes: speB (BBB56_14410, A0A3N4NRR3)
  agmatine + H2O = urea + putrescine [RHEA:13929]
